EMBL GEMs Solirubrum puertoriconensis MC1A: Nucleotide Metabolism
Organism: Solirubrum puertoriconensis MC1A
3 reactions and 3 genes.
The model file names no subsystems; reactions are grouped by the subsystem or pathway that their identifiers have in BiGG, VMH, KEGG or MetaCyc, so a group may be only a fragment of its pathway.

reaction | equation | compartment | EC | gene rule | PMID
Adenylate kinase (Inorganic triphosphate) | AMP + Inorganic triphosphate <-> ADP + Diphosphate | cytosol | 2.7.4.3 | WP_059067632.1 | -
CTP synthase  NH3 | ATP + Ammonium + UTP -> ADP + CTP + 2 H+ + Phosphate | cytosol | 6.3.4.2 | WP_059072624.1 | -
5-Methylcytosine aminohydrolase | H+ + H2O + 5-Methylcytosine <-> Ammonium + Thymine | cytosol | 3.5.4.1 | WP_059067109.1 | -